NAD(+) biosynthesis in Helicobacter felis ATCC 49179

Class: Cofactor biosynthesis. Proteins placed by automatic annotation (unreviewed entries).

Sub-pathway: deamido-NAD(+) from nicotinate D-ribonucleotide
Step 1 of 1: nicotinate-nucleotide adenylyltransferase (EC 2.7.7.18). Genes: nadD (Hfelis_06130, E7AAH5)
  nicotinate beta-D-ribonucleotide + ATP + H(+) = deamido-NAD(+) + diphosphate [RHEA:22860]

Sub-pathway: NAD(+) from deamido-NAD(+) (ammonia route)
Step 1 of 1: NAD(+) synthase (EC 6.3.1.5). Genes: nadE (Hfelis_09930, E7ACP6)
  deamido-NAD(+) + NH4(+) + ATP = AMP + diphosphate + NAD(+) + H(+) [RHEA:21188]

Not placed at a step:
Other members. Genes: nadA (Hfelis_13450, E7AA10), nadC (Hfelis_13460, E7AA11)
